Organism: Marchantia polymorpha
Source: MapMan bin assignment (PLAZA 5.0)

Genes assigned to this bin (1):
- Mapoly0008s0195

MapMan bin: Protein modification > lipidation > glycophosphatidylinositol (GPI) anchor addition > GPI transamidase complex > component GAA1
Identifier: 18.3.4.2.5
Parent bin: Protein modification > lipidation > glycophosphatidylinositol (GPI) anchor addition > GPI transamidase complex
